GMP biosynthesis in Arenimonas caeni

Class: Purine metabolism. Proteins placed by automatic annotation (unreviewed entries).

Sub-pathway: GMP from XMP (L-Gln route)
Step 1 of 1: GMP synthase (glutamine-hydrolyzing) (EC 6.3.5.2). Genes: guaA (C6N40_03575, A0A2P6MB76)
  XMP + L-glutamine + ATP + H2O = GMP + L-glutamate + AMP + diphosphate + 2 H(+) [RHEA:11680]
